Clusters of the STRING functional association network
Organism: Caenorhabditis elegans

Mixed, incl. Zinc finger, FLYWCH-type, and Guanine nucleotide exchange factor for Ras-like GTPases: flh-2, srh-146, srsx-31, srh-222, K12H6.12, somi-1, R05G6.10, R06C1.6, T08B2.11, ztf-8
Mixed, incl. Zinc finger, FLYWCH-type, and GABA receptor activation: flh-2, K12H6.12, somi-1, R06C1.6, ztf-8
Mixed, incl. Organic anion transporters: C39E9.7, F54C8.6, M04C7.3, Y61A9LA.4, nhr-5
Mixed, incl. SPK domain: B0019.2, F20G4.2, F55D12.5, H05C05.2, Y49E10.21
Mixed, incl. 7TM GPCR, serpentine receptor class j (Srj), and Neurogenesis: nhr-128, srj-18, mbr-1, Y53G8AM.7, ZK1067.4
Mostly uncharacterized, incl. Transmembrane protein 55A, and Organic cation/anion/zwitterion transport: B0403.3, sru-27, fbxc-52, F10G2.2, srx-85, nhr-20, F49D11.2, F52E1.9, srh-248, oac-37, H20J04.7, M03F8.6, srj-23, srab-14, T05A1.5, Y38H6C.9, ZK418.7
Mostly uncharacterized, incl. Transmembrane protein 55A, and Domain of unknown function (DUF3557): sru-27, fbxc-52, F10G2.2, srx-85, nhr-20, F49D11.2, F52E1.9, srh-248, oac-37, H20J04.7, srj-23
Mixed, incl. Domain of unknown function (DUF3557), and SGNH domain: fbxc-52, nhr-20, F49D11.2, srh-248, oac-37
Mostly uncharacterized, incl. GDSL-like Lipase/Acylhydrolase, and Regulation of ERAD pathway: srd-60, nhr-153, str-46, fbxa-167, nhr-107, C34B2.9, C44H9.6, nhr-168, EGAP2.1, F08G12.3, acp-2, F21D9.8, F25H9.2, bath-39, ugt-42, F36A2.9, F37B4.10, nhr-181, F43C11.6, F45D3.2, F57A10.2, F57A10.4, F59D12.5, K06H7.2, K09C4.10, M57.1, R07B7.6, R07B7.8, R07B7.9, R12E2.8, R13A5.7, T07D10.1, T10E9.2, T19D7.7, srv-7, T22G5.3, T23F11.4, T24F1.4, tbx-41, Y119C1B.10, fbxa-209, Y43F8B.10, srd-73, Y73F8A.13, fbxa-27, ZC13.1, srh-30
Mostly uncharacterized, incl. GDSL-like Lipase/Acylhydrolase, and Regulation of ERAD pathway: nhr-153, fbxa-167, nhr-107, C44H9.6, EGAP2.1, F08G12.3, F25H9.2, bath-39, F36A2.9, F37B4.10, F43C11.6, F45D3.2, F57A10.4, F59D12.5, K06H7.2, K09C4.10, M57.1, R07B7.6, R07B7.8, R07B7.9, R13A5.7, T19D7.7, srv-7, T22G5.3, T23F11.4, Y119C1B.10, fbxa-209, Y73F8A.13, fbxa-27, ZC13.1
Mixed, incl. GDSL-like Lipase/Acylhydrolase, and Regulation of ERAD pathway: EGAP2.1, F08G12.3, F25H9.2, bath-39, F36A2.9, F37B4.10, F43C11.6, F45D3.2, F57A10.4, F59D12.5, K06H7.2, K09C4.10, M57.1, R07B7.8, R07B7.9, R13A5.7, T19D7.7, srv-7, T22G5.3, T23F11.4, Y119C1B.10, Y73F8A.13, ZC13.1
Mostly uncharacterized, incl. Regulation of ERAD pathway, and F-box protein she-1-like: EGAP2.1, F08G12.3, F25H9.2, bath-39, F37B4.10, F43C11.6, F57A10.4, F59D12.5, K06H7.2, K09C4.10, M57.1, R13A5.7, srv-7, T23F11.4, Y119C1B.10, ZC13.1
Mostly uncharacterized, incl. Regulation of ERAD pathway, and F-box protein she-1-like: EGAP2.1, F25H9.2, bath-39, F37B4.10, F57A10.4, F59D12.5, K06H7.2, M57.1, T23F11.4, Y119C1B.10, ZC13.1
Mostly uncharacterized, incl. Zinc finger, RING-type, eukaryotic: B0416.4, F02H6.2, F02H6.3, F14H3.3, F14H3.4, ZK177.1
Mixed, incl. F-box protein she-1-like, and TRAF-like: EGAP2.1, bath-39, F37B4.10, F57A10.4, K06H7.2, T23F11.4
GDSL-like Lipase/Acylhydrolase, and F-box associated domain, type 2: F36A2.9, F45D3.2, R07B7.8, R07B7.9, T19D7.7, T22G5.3
Mixed, incl. Nuclear hormone receptor family member nhr-150, and Glycosyl transferase, family 14: nhr-107, C44H9.6, R07B7.6, fbxa-209, fbxa-27
Mostly uncharacterized, incl. Heart development, and Histidine phosphatase superfamily, clade-2: str-46, nhr-168, acp-2, F21D9.8, ugt-42, nhr-181, F57A10.2, T07D10.1, T10E9.2, T24F1.4, tbx-41, Y43F8B.10, srh-30
Mixed, incl. Metapathway UDP-glucuronosyltransferases, and MSP (Major sperm protein) domain: str-46, ugt-42, nhr-181, F57A10.2, T10E9.2
Mixed, incl. Heart development, and Domain of unknown function DUF19: F21D9.8, T07D10.1, tbx-41, Y43F8B.10, srh-30
Mixed, incl. Positive regulation of protein targeting to membrane, and P-type ATPase, transmembrane domain superfamily: C05G5.3, C48B4.3, D1007.15, F52H2.7, Y87G2A.13
Mostly uncharacterized, incl. MABP domain, and Kelch motif: srd-8, C15H9.2, C25G4.2, C46F11.5, F15D4.2, F20D1.1, F26A3.1, F32H2.10, F39H12.2, denn-4, F53E4.1, F56A8.5, R10F2.4, R10F2.5, T03F7.5, T16H12.3, tag-229, W10G11.19, Y39B6A.37, Y54F10AR.2, Y55F3AM.9, plc-2
Mostly uncharacterized, incl. MABP domain, and Kelch motif: srd-8, C15H9.2, F20D1.1, F39H12.2, denn-4, F53E4.1, R10F2.4, R10F2.5, T03F7.5, T16H12.3, Y55F3AM.9
Mixed, incl. MABP domain, and Kelch motif: F20D1.1, denn-4, F53E4.1, T16H12.3, Y55F3AM.9
Mixed, incl. Lipid-droplet associated hydrolase, and Response to lipid: C25G4.2, F15D4.2, F26A3.1, F32H2.10, F56A8.5, Y39B6A.37, Y54F10AR.2
Mixed, incl. 7TM GPCR, serpentine receptor class h (Srh), and Receptor L-domain: srh-79, C09G9.1, srh-50, irld-22, srg-1, srt-4, irld-24, C33C12.1, srw-13, srw-138, srx-18, clec-114, srh-169, C55B6.4, D1079.1, srx-131, srx-133, srx-134, str-61, F16G10.3, F16H6.8, F19D8.2, F29C4.4, srz-66, str-188, F40G9.8, F41H8.2, F47B10.4, F49C5.7, F59B1.4, srh-177, nhr-199, K06H6.5, K08D8.2, srd-39, sru-8, srh-24, srj-44, srw-134, str-161, str-170, srh-68, T25B6.1, srt-61, srg-55, clec-257, clec-122, sri-33, fbxa-214, Y38H6A.1, str-101, srh-192, ZC15.1, irld-64
Mixed, incl. 7TM GPCR, serpentine receptor class h (Srh), and 7TM GPCR, serpentine receptor class x (Srx): srh-79, C09G9.1, srh-50, srg-1, srt-4, C33C12.1, srw-13, srw-138, srx-18, clec-114, srh-169, C55B6.4, D1079.1, srx-131, srx-133, srx-134, str-61, F19D8.2, F29C4.4, srz-66, str-188, F40G9.8, F41H8.2, F49C5.7, F59B1.4, srh-177, nhr-199, K06H6.5, srd-39, sru-8, srh-24, srw-134, str-161, srh-68, T25B6.1, srt-61, srg-55, sri-33, fbxa-214, str-101, srh-192
Mostly uncharacterized, incl. Serpentine type 7TM GPCR chemoreceptor Str, and Serpentine type 7TM GPCR chemoreceptor Srd: srh-79, C09G9.1, C33C12.1, srw-138, srx-18, srx-131, srx-133, str-61, F29C4.4, srz-66, str-188, F49C5.7, F59B1.4, nhr-199, srd-39, sru-8, srw-134, str-161, T25B6.1, sri-33, fbxa-214, str-101
Mixed, incl. 7TM GPCR, serpentine receptor class x (Srx), and 7TM GPCR, serpentine receptor class u (Sru): C33C12.1, srx-18, srx-131, srx-133, F29C4.4, srz-66, F59B1.4, sru-8, srw-134, str-161, T25B6.1, sri-33, fbxa-214, str-101
Mixed, incl. Serpentine type 7TM GPCR chemoreceptor Srd, and 7TM GPCR, serpentine chemoreceptor class i (Sri): C33C12.1, srx-133, F59B1.4, str-161, T25B6.1, sri-33
Mixed, incl. 7TM GPCR, serpentine receptor class u (Sru), and 7TM GPCR, serpentine receptor class x (Srx): srx-18, srx-131, srz-66, sru-8, srw-134, str-101
Serpentine type 7TM GPCR chemoreceptor Str, and Serpentine type 7TM GPCR chemoreceptor Srd: srh-79, srw-138, str-61, str-188, srd-39
Mostly uncharacterized, incl. Regulation of phosphatidylinositol 3-kinase signaling, and PAN-like domain: srg-1, srt-4, clec-114, srh-169, C55B6.4, D1079.1, srx-134, F19D8.2, F40G9.8, F41H8.2, srh-177, K06H6.5, srh-24, srh-68, srt-61, srg-55
Mixed, incl. PAN-like domain, and Serpentine type 7TM GPCR chemoreceptor Srsx: srg-1, srt-4, clec-114, srh-169, C55B6.4, F19D8.2, F41H8.2, srh-177, srh-68, srg-55
PAN-like domain, and 7TM GPCR, serpentine receptor class g (Srg): srg-1, clec-114, srh-169, C55B6.4, srg-55
Mixed, incl. Regulation of phosphatidylinositol 3-kinase signaling, and Carbohydrate sulfotransferase Chst-1: D1079.1, srx-134, F40G9.8, K06H6.5, srh-24, srt-61
Mixed, incl. Receptor L-domain, and Zinc finger: irld-22, irld-24, F16G10.3, F16H6.8, F47B10.4, K08D8.2, srj-44, str-170, clec-257, clec-122, Y38H6A.1, ZC15.1, irld-64
Receptor L-domain, and Zinc finger: irld-22, F47B10.4, clec-257, ZC15.1, irld-64
Mixed, incl. TRA-1 regulated, and 7TM GPCR, serpentine receptor class j (Srj): irld-24, F16G10.3, F16H6.8, srj-44, Y38H6A.1
Mixed, incl. RNA 3 uridylation, and SUMO transferase activity: ift-43, C27C7.1, F14F9.6, F43E2.1, H11L12.1, K05C4.4, R06C7.2, R07H5.11, T08B2.4, T08D2.5, T16G12.3, enu-3.4, Y34F4.3, Y37H2A.18, Y37H2A.7, Y53C12A.11, Y53C12A.6, mrpl-46
